Organism: Arachis ipaensis

Inferred computationally, by protein orthology, from the curated rice pathway; names of forms and residue numbers follow that pathway's proteins.

Steps:

1. Arginine decarboxylase
Equation: L-Arg → CO2 + AGM
Takes place in: cytosol
Catalyst: Araip.AP8LU, arginine decarboxylase activity (EC 4.1.1.19)
Where:
  L-Arg = L-argininium(1+)
  AGM = agmatinium(2+)
Leads on, in another pathway, to: Agmatine deiminase

Genes (1): Araip.AP8LU

These steps make up the pathway: Putrescine biosynthesis I
Plant Reactome R-AIP-1119447; GO: obsolete putrescine biosynthetic process from arginine (GO:0033388)

Part of: Amine and polyamine biosynthesis